# Primary bile acid biosynthesis - Trachypithecus francoisi (Francois's langur)
KEGG pathway tfn00120
Organism: Trachypithecus francoisi (Francois's langur) (Eukaryotes > Animals > Mammals > Primates)
Projected from a reference pathway through KEGG orthologs, so not all of it need apply to this organism.
Class: Metabolism > Lipid metabolism

Bile acids are steroid carboxylic acids derived from cholesterol in vertebrates. The primary bile acids, cholic acid and chenodeoxycholic acid, are synthesized in the liver and conjugated with taurine or glycine before secretion via bile into the intestine. The conversion from cholesterol to cholic and chenodeoxycholic acids involves four steps: 1) the initiation of synthesis by 7alpha-hydroxylation of sterol precursors, 2) further modifications to the ring structures, 3) side-chain oxidation and shortening (cleavage) by three carbons, and 4) conjugation of the bile acid with taurine or glycine.

[Bile acid biosynthesis, cholesterol => cholate/chenodeoxycholate (module M00104, complete in this genome)]
(1) Cholesterol => 7alpha-Hydroxycholesterol. Cholesterol + Oxygen + [Reduced NADPH---hemoprotein reductase] <=> 7alpha-Hydroxycholesterol + [Oxidized NADPH---hemoprotein reductase] + H2O (R01463, EC 1.14.14.23). Catalysed by cholesterol 7alpha-monooxygenase: 117079320.
(2) 7alpha-Hydroxycholesterol => 7alpha-Hydroxycholest-4-en-3-one. 7alpha-Hydroxycholesterol + NAD+ <=> 7alpha-Hydroxycholest-4-en-3-one + NADH + H+ (R04263, EC 1.1.1.181). Catalysed by cholest-5-ene-3beta,7alpha-diol 3beta-dehydrogenase: HSD3B7 (117087679).
(3) 7alpha-Hydroxycholest-4-en-3-one => 4-Cholesten-7alpha,12alpha-diol-3-one. 7alpha-Hydroxycholest-4-en-3-one + [Reduced NADPH---hemoprotein reductase] + Oxygen <=> 4-Cholesten-7alpha,12alpha-diol-3-one + [Oxidized NADPH---hemoprotein reductase] + H2O (R04826, EC 1.14.14.139). Catalysed by sterol 12-alpha-hydroxylase: 117083966.
(4) 4-Cholesten-7alpha,12alpha-diol-3-one => 7alpha,12alpha-Dihydroxy-5beta-cholestan-3-one. 7alpha,12alpha-Dihydroxy-5beta-cholestan-3-one + NADP+ <=> 4-Cholesten-7alpha,12alpha-diol-3-one + NADPH + H+ (R04823, EC 1.3.1.3). Catalysed by 3-oxo-5-beta-steroid 4-dehydrogenase: AKR1D1 (117073081).
(5) 7alpha,12alpha-Dihydroxy-5beta-cholestan-3-one => 3alpha,7alpha,12alpha-Trihydroxy-5beta-cholestane. 3alpha,7alpha,12alpha-Trihydroxy-5beta-cholestane + NAD+ <=> 7alpha,12alpha-Dihydroxy-5beta-cholestan-3-one + NADH + H+ (R04824, EC 1.1.1.50). Catalysed by 3alpha-hydroxysteroid 3-dehydrogenase / chlordecone reductase: 117082119, 117082359. Alternatively: 3alpha,7alpha,12alpha-Trihydroxy-5beta-cholestane + NADP+ <=> 7alpha,12alpha-Dihydroxy-5beta-cholestan-3-one + NADPH + H+ (R04825, EC 1.1.1.50). Catalysed by 3alpha-hydroxysteroid 3-dehydrogenase / chlordecone reductase: 117082119, 117082359.
(6) 3alpha,7alpha,12alpha-Trihydroxy-5beta-cholestane => 3alpha,7alpha,12alpha,26-Tetrahydroxy-5beta-cholestane. 3alpha,7alpha,12alpha-Trihydroxy-5beta-cholestane + Oxygen + 2 H+ + 2 Reduced adrenal ferredoxin <=> 3alpha,7alpha,12alpha,26-Tetrahydroxy-5beta-cholestane + H2O + 2 Oxidized adrenal ferredoxin (R04807, EC 1.14.15.15). Catalysed by cholestanetriol 26-monooxygenase: 117094510.
(7) 3alpha,7alpha,12alpha,26-Tetrahydroxy-5beta-cholestane <=> 3alpha,7alpha,12alpha-Trihydroxy-5beta-cholestan-26-al (R08759, EC 1.14.15.15). Catalysed by cholestanetriol 26-monooxygenase: 117094510.
(8) 3alpha,7alpha,12alpha-Trihydroxy-5beta-cholestan-26-al => 3alpha,7alpha,12alpha-Trihydroxy-5beta-cholestanoate. 3alpha,7alpha,12alpha-Trihydroxy-5beta-cholestan-26-al + Oxygen + 2 H+ + 2 Reduced adrenal ferredoxin <=> 3alpha,7alpha,12alpha-Trihydroxy-5beta-cholestanoate + H2O + 2 Oxidized adrenal ferredoxin (R08761, EC 1.14.15.15). Catalysed by cholestanetriol 26-monooxygenase: 117094510.
(9) 3alpha,7alpha,12alpha-Trihydroxy-5beta-cholestanoate => (25R)-3alpha,7alpha,12alpha-Trihydroxy-5beta-cholestan-26-oyl-CoA. 3alpha,7alpha,12alpha-Trihydroxy-5beta-cholestanoate + ATP + CoA <=> (25R)-3alpha,7alpha,12alpha-Trihydroxy-5beta-cholestan-26-oyl-CoA + AMP + Diphosphate (R08733, EC 6.2.1.7). Catalysed by solute carrier family 27 (fatty acid transporter), member 5: SLC27A5 (117091868).
(10) (25R)-3alpha,7alpha,12alpha-Trihydroxy-5beta-cholestan-26-oyl-CoA <=> (25S)-3alpha,7alpha,12alpha-Trihydroxy-5beta-cholestan-26-oyl-CoA (R08734, EC 5.1.99.4). Catalysed by alpha-methylacyl-CoA racemase: AMACR (117064997).
(11) (25S)-3alpha,7alpha,12alpha-Trihydroxy-5beta-cholestan-26-oyl-CoA => (24E)-3alpha,7alpha,12alpha-Trihydroxy-5beta-cholest-24-enoyl-CoA. (25S)-3alpha,7alpha,12alpha-Trihydroxy-5beta-cholestan-26-oyl-CoA + Acceptor <=> (24E)-3alpha,7alpha,12alpha-Trihydroxy-5beta-cholest-24-enoyl-CoA + Reduced acceptor (R08735, EC 1.17.99.3). Catalysed by 3alpha,7alpha,12alpha-trihydroxy-5beta-cholestanoyl-CoA 24-hydroxylase: ACOX2 (117083061).
(12) (24E)-3alpha,7alpha,12alpha-Trihydroxy-5beta-cholest-24-enoyl-CoA => (24R,25R)-3alpha,7alpha,12alpha,24-Tetrahydroxy-5beta-cholestanoyl-CoA. (24R,25R)-3alpha,7alpha,12alpha,24-Tetrahydroxy-5beta-cholestanoyl-CoA <=> (24E)-3alpha,7alpha,12alpha-Trihydroxy-5beta-cholest-24-enoyl-CoA + H2O (R04813, EC 4.2.1.107). Catalysed by (3R)-3-hydroxyacyl-CoA dehydrogenase / 3a,7a,12a-trihydroxy-5b-cholest-24-enoyl-CoA hydratase / enoyl-CoA hydratase 2: HSD17B4 (117065971).
(13) (24R,25R)-3alpha,7alpha,12alpha,24-Tetrahydroxy-5beta-cholestanoyl-CoA => 3alpha,7alpha,12alpha-Trihydroxy-5beta-24-oxocholestanoyl-CoA. (24R,25R)-3alpha,7alpha,12alpha,24-Tetrahydroxy-5beta-cholestanoyl-CoA + NAD+ <=> 3alpha,7alpha,12alpha-Trihydroxy-5beta-24-oxocholestanoyl-CoA + NADH + H+ (R04812, EC 1.1.1.-). Catalysed by (3R)-3-hydroxyacyl-CoA dehydrogenase / 3a,7a,12a-trihydroxy-5b-cholest-24-enoyl-CoA hydratase / enoyl-CoA hydratase 2: HSD17B4.
(14) 3alpha,7alpha,12alpha-Trihydroxy-5beta-24-oxocholestanoyl-CoA => Choloyl-CoA. Propanoyl-CoA + Choloyl-CoA <=> CoA + 3alpha,7alpha,12alpha-Trihydroxy-5beta-24-oxocholestanoyl-CoA (R03719, EC 2.3.1.176). Catalysed by sterol carrier protein 2: SCP2 (117092575).
(15) Choloyl-CoA => Cholic acid. Choloyl-CoA + H2O <=> Cholic acid + CoA (R07296, EC 3.1.2.27). Catalysed by bile acid-CoA:amino acid N-acyltransferase: BAAT (117098906); acyl-CoA thioesterase 8: ACOT8 (117068850).
(16) From the product of step 2: 7alpha-Hydroxycholest-4-en-3-one => 7alpha-Hydroxy-5beta-cholestan-3-one. 7alpha-Hydroxy-5beta-cholestan-3-one + NADP+ <=> 7alpha-Hydroxycholest-4-en-3-one + NADPH + H+ (R04817, EC 1.3.1.3). Catalysed by 3-oxo-5-beta-steroid 4-dehydrogenase: AKR1D1.
(17) 7alpha-Hydroxy-5beta-cholestan-3-one => 3alpha,7alpha-Dihydroxy-5beta-cholestane. 3alpha,7alpha-Dihydroxy-5beta-cholestane + NAD+ <=> 7alpha-Hydroxy-5beta-cholestan-3-one + NADH + H+ (R04818, EC 1.1.1.50). Catalysed by 3alpha-hydroxysteroid 3-dehydrogenase / chlordecone reductase: 117082119, 117082359. Alternatively: 3alpha,7alpha-Dihydroxy-5beta-cholestane + NADP+ <=> 7alpha-Hydroxy-5beta-cholestan-3-one + NADPH + H+ (R04819, EC 1.1.1.50). Catalysed by 3alpha-hydroxysteroid 3-dehydrogenase / chlordecone reductase: 117082119, 117082359.
(18) 3alpha,7alpha-Dihydroxy-5beta-cholestane => 3alpha,7alpha,26-Trihydroxy-5beta-cholestane. 3alpha,7alpha-Dihydroxy-5beta-cholestane + Oxygen + 2 H+ + 2 Reduced adrenal ferredoxin <=> 3alpha,7alpha,26-Trihydroxy-5beta-cholestane + H2O + 2 Oxidized adrenal ferredoxin (R04806, EC 1.14.15.15). Catalysed by cholestanetriol 26-monooxygenase: 117094510.
(19) 3alpha,7alpha,26-Trihydroxy-5beta-cholestane <=> 3alpha,7alpha-Dihydroxy-5beta-cholestan-26-al (R08758, EC 1.14.15.15). Catalysed by cholestanetriol 26-monooxygenase: 117094510.
(20) 3alpha,7alpha-Dihydroxy-5beta-cholestan-26-al => 3alpha,7alpha-Dihydroxy-5beta-cholestanate. 3alpha,7alpha-Dihydroxy-5beta-cholestan-26-al + Oxygen + 2 H+ + 2 Reduced adrenal ferredoxin <=> 3alpha,7alpha-Dihydroxy-5beta-cholestanate + H2O + 2 Oxidized adrenal ferredoxin (R08760, EC 1.14.15.15). Catalysed by cholestanetriol 26-monooxygenase: 117094510.
(21) 3alpha,7alpha-Dihydroxy-5beta-cholestanate => (25R)-3alpha,7alpha-Dihydroxy-5beta-cholestanoyl-CoA. 3alpha,7alpha-Dihydroxy-5beta-cholestanate + ATP + CoA <=> (25R)-3alpha,7alpha-Dihydroxy-5beta-cholestanoyl-CoA + AMP + Diphosphate (R08738, EC 6.2.1.7). Catalysed by solute carrier family 27 (fatty acid transporter), member 5: SLC27A5.
(22) (25R)-3alpha,7alpha-Dihydroxy-5beta-cholestanoyl-CoA <=> (25S)-3alpha,7alpha-Dihydroxy-5beta-cholestanoyl-CoA (R08739, EC 5.1.99.4). Catalysed by alpha-methylacyl-CoA racemase: AMACR.
(23) (25S)-3alpha,7alpha-Dihydroxy-5beta-cholestanoyl-CoA => (24E)-3alpha,7alpha-Dihydroxy-5beta-cholest-24-enoyl-CoA. (25S)-3alpha,7alpha-Dihydroxy-5beta-cholestanoyl-CoA + Acceptor <=> (24E)-3alpha,7alpha-Dihydroxy-5beta-cholest-24-enoyl-CoA + Reduced acceptor (R08740, EC 1.17.99.3). Catalysed by 3alpha,7alpha,12alpha-trihydroxy-5beta-cholestanoyl-CoA 24-hydroxylase: ACOX2.
(24) (24E)-3alpha,7alpha-Dihydroxy-5beta-cholest-24-enoyl-CoA => (24R,25R)-3alpha,7alpha,24-Trihydroxy-5beta-cholestanoyl-CoA. (24E)-3alpha,7alpha-Dihydroxy-5beta-cholest-24-enoyl-CoA + H2O <=> (24R,25R)-3alpha,7alpha,24-Trihydroxy-5beta-cholestanoyl-CoA (R04809, EC 4.2.1.107). Catalysed by (3R)-3-hydroxyacyl-CoA dehydrogenase / 3a,7a,12a-trihydroxy-5b-cholest-24-enoyl-CoA hydratase / enoyl-CoA hydratase 2: HSD17B4.
(25) (24R,25R)-3alpha,7alpha,24-Trihydroxy-5beta-cholestanoyl-CoA => 3alpha,7alpha-Dihydroxy-5beta-24-oxocholestanoyl-CoA. (24R,25R)-3alpha,7alpha,24-Trihydroxy-5beta-cholestanoyl-CoA + NAD+ <=> 3alpha,7alpha-Dihydroxy-5beta-24-oxocholestanoyl-CoA + NADH + H+ (R04810, EC 1.1.1.-). Catalysed by (3R)-3-hydroxyacyl-CoA dehydrogenase / 3a,7a,12a-trihydroxy-5b-cholest-24-enoyl-CoA hydratase / enoyl-CoA hydratase 2: HSD17B4.
(26) 3alpha,7alpha-Dihydroxy-5beta-24-oxocholestanoyl-CoA => Chenodeoxycholoyl-CoA. Propanoyl-CoA + Chenodeoxycholoyl-CoA <=> CoA + 3alpha,7alpha-Dihydroxy-5beta-24-oxocholestanoyl-CoA (R04811, EC 2.3.1.176). Catalysed by sterol carrier protein 2: SCP2.
(27) Chenodeoxycholoyl-CoA => Chenodeoxycholate. Chenodeoxycholate + CoA <=> Chenodeoxycholoyl-CoA + H2O (R03974, EC 3.1.2.27). Catalysed by bile acid-CoA:amino acid N-acyltransferase: BAAT; acyl-CoA thioesterase 8: ACOT8.

[Conjugated bile acid biosynthesis, cholate => taurocholate/glycocholate (module M00106, complete in this genome)]
(1) Cholic acid => Choloyl-CoA. ATP + Cholic acid + CoA <=> AMP + Diphosphate + Choloyl-CoA (R02794, EC 6.2.1.7). Catalysed by solute carrier family 27 (fatty acid transporter), member 5: SLC27A5.
(2) Choloyl-CoA => Taurocholate. Choloyl-CoA + Taurine <=> CoA + Taurocholate (R03720, EC 2.3.1.65). Catalysed by bile acid-CoA:amino acid N-acyltransferase: BAAT.
(3) From the product of step 1: Choloyl-CoA => Glycocholate. Choloyl-CoA + Glycine <=> CoA + Glycocholate (R03718, EC 2.3.1.65). Catalysed by bile acid-CoA:amino acid N-acyltransferase: BAAT.

[Further reactions]
- Cholesterol => Cerebrosterol. Cholesterol + [Reduced NADPH---hemoprotein reductase] + Oxygen <=> Cerebrosterol + [Oxidized NADPH---hemoprotein reductase] + H2O (R07207, EC 1.14.14.25). Catalysed by cholesterol 24-hydroxylase: 117071399.
- Cerebrosterol => (24S)-Cholest-5-ene-3beta,7alpha,24-triol. Cerebrosterol + [Reduced NADPH---hemoprotein reductase] + Oxygen <=> (24S)-Cholest-5-ene-3beta,7alpha,24-triol + [Oxidized NADPH---hemoprotein reductase] + H2O (R07208, EC 1.14.14.26). Catalysed by 24-hydroxycholesterol 7alpha-hydroxylase: 117087312.
- (24S)-Cholest-5-ene-3beta,7alpha,24-triol => 7alpha,24-Dihydroxy-4-cholesten-3-one. (24S)-Cholest-5-ene-3beta,7alpha,24-triol + NAD+ <=> 7alpha,24-Dihydroxy-4-cholesten-3-one + NADH + H+ (R08721, EC 1.1.1.181). Catalysed by cholest-5-ene-3beta,7alpha-diol 3beta-dehydrogenase: HSD3B7.
- Cholesterol => 25-Hydroxycholesterol. Cholesterol + Reduced acceptor + Oxygen <=> 25-Hydroxycholesterol + Acceptor + H2O (R07218, EC 1.14.99.38). Catalysed by cholesterol 25-hydroxylase: CH25H (117086228).
- 25-Hydroxycholesterol => Cholest-5-ene-3beta,7alpha,25-triol. 25-Hydroxycholesterol + [Reduced NADPH---hemoprotein reductase] + Oxygen <=> Cholest-5-ene-3beta,7alpha,25-triol + [Oxidized NADPH---hemoprotein reductase] + H2O (R07209, EC 1.14.14.29). Catalysed by 25/26-hydroxycholesterol 7alpha-hydroxylase: 117078926.
- Cholest-5-ene-3beta,7alpha,25-triol => 7alpha,25-Dihydroxy-4-cholesten-3-one. Cholest-5-ene-3beta,7alpha,25-triol + NAD+ <=> 7alpha,25-Dihydroxy-4-cholesten-3-one + NADH + H+ (R08723, EC 1.1.1.181). Catalysed by cholest-5-ene-3beta,7alpha-diol 3beta-dehydrogenase: HSD3B7.
- Cholesterol => Cholest-5-ene-3beta,26-diol. Cholesterol + Oxygen + 2 H+ + 2 Reduced adrenal ferredoxin <=> Cholest-5-ene-3beta,26-diol + H2O + 2 Oxidized adrenal ferredoxin (R08505, EC 1.14.15.15). Catalysed by cholestanetriol 26-monooxygenase: 117094510.
- Cholest-5-ene-3beta,26-diol => 7alpha,27-Dihydroxycholesterol. Cholest-5-ene-3beta,26-diol + [Reduced NADPH---hemoprotein reductase] + Oxygen <=> 7alpha,27-Dihydroxycholesterol + [Oxidized NADPH---hemoprotein reductase] + H2O (R07372, EC 1.14.14.23, 1.14.14.29). Catalysed by cholesterol 7alpha-monooxygenase: 117079320; 25/26-hydroxycholesterol 7alpha-hydroxylase: 117078926.
- 7alpha,27-Dihydroxycholesterol => 7alpha,26-Dihydroxy-4-cholesten-3-one. 7alpha,27-Dihydroxycholesterol + NAD+ <=> 7alpha,26-Dihydroxy-4-cholesten-3-one + NADH + H+ (R08724, EC 1.1.1.181). Catalysed by cholest-5-ene-3beta,7alpha-diol 3beta-dehydrogenase: HSD3B7.
- 3beta-Hydroxy-5-cholestenoate => 3beta,7alpha-Dihydroxy-5-cholestenoate. 3beta-Hydroxy-5-cholestenoate + Oxygen + NADPH + H+ <=> 3beta,7alpha-Dihydroxy-5-cholestenoate + NADP+ + H2O (R08727, EC 1.14.14.29). Catalysed by 25/26-hydroxycholesterol 7alpha-hydroxylase: 117078926.
- 3beta,7alpha-Dihydroxy-5-cholestenoate => 7alpha-Hydroxy-3-oxo-4-cholestenoate. 3beta,7alpha-Dihydroxy-5-cholestenoate + NAD+ <=> 7alpha-Hydroxy-3-oxo-4-cholestenoate + NADH + H+ (R08728, EC 1.1.1.181). Catalysed by cholest-5-ene-3beta,7alpha-diol 3beta-dehydrogenase: HSD3B7.
- 3alpha,7alpha-Dihydroxy-5beta-cholestane => 3alpha,7alpha,12alpha-Trihydroxy-5beta-cholestane. 3alpha,7alpha-Dihydroxy-5beta-cholestane + [Reduced NADPH---hemoprotein reductase] + Oxygen <=> 3alpha,7alpha,12alpha-Trihydroxy-5beta-cholestane + [Oxidized NADPH---hemoprotein reductase] + H2O (R07204, EC 1.14.14.139). Catalysed by sterol 12-alpha-hydroxylase: 117083966.
- Glycine + Chenodeoxycholoyl-CoA => Glycochenodeoxycholate. Chenodeoxycholoyl-CoA + Glycine <=> Glycochenodeoxycholate + CoA (R08744, EC 2.3.1.65). Catalysed by bile acid-CoA:amino acid N-acyltransferase: BAAT.
- Chenodeoxycholate => Chenodeoxycholoyl-CoA. Chenodeoxycholoyl-CoA + AMP + Diphosphate <=> Chenodeoxycholate + CoA + ATP (R08743, EC 6.2.1.7). Catalysed by solute carrier family 27 (fatty acid transporter), member 5: SLC27A5.
- Taurine + Chenodeoxycholoyl-CoA => Taurochenodeoxycholate. Chenodeoxycholoyl-CoA + Taurine <=> Taurochenodeoxycholate + CoA (R08745, EC 2.3.1.65). Catalysed by bile acid-CoA:amino acid N-acyltransferase: BAAT.

[Compounds on the reference map, across all species]
Glycine; Cholesterol; Taurine; Cholic acid; 3alpha,7alpha,12alpha-Trihydroxy-5beta-cholestan-26-al; Choloyl-CoA; Glycocholate; Chenodeoxycholate; 7alpha-Hydroxycholesterol; 3alpha,7alpha-Dihydroxy-5beta-cholestanate; 3alpha,7alpha,12alpha-Trihydroxy-5beta-cholestanoate; Taurocholate; Chenodeoxycholoyl-CoA; 3alpha,7alpha,26-Trihydroxy-5beta-cholestane; 3alpha,7alpha-Dihydroxy-5beta-cholestan-26-al; 3alpha,7alpha,12alpha,26-Tetrahydroxy-5beta-cholestane; (24E)-3alpha,7alpha-Dihydroxy-5beta-cholest-24-enoyl-CoA; (24R,25R)-3alpha,7alpha,24-Trihydroxy-5beta-cholestanoyl-CoA; 3alpha,7alpha-Dihydroxy-5beta-24-oxocholestanoyl-CoA; 7alpha-Hydroxy-5beta-cholestan-3-one; 3alpha,7alpha-Dihydroxy-5beta-cholestane; 7alpha,12alpha-Dihydroxy-5beta-cholestan-3-one; 3alpha,7alpha,12alpha-Trihydroxy-5beta-cholestane; 7alpha-Hydroxycholest-4-en-3-one; (24E)-3alpha,7alpha,12alpha-Trihydroxy-5beta-cholest-24-enoyl-CoA; Taurochenodeoxycholate; Glycochenodeoxycholate; 3alpha,7alpha,12alpha-Trihydroxy-5beta-24-oxocholestanoyl-CoA; 5beta-Cyprinolsulfate; 7alpha,27-Dihydroxycholesterol; Cerebrosterol; (24S)-Cholest-5-ene-3beta,7alpha,24-triol; 25-Hydroxycholesterol; Cholest-5-ene-3beta,7alpha,25-triol; Cholest-5-ene-3beta,26-diol; (25R)-3alpha,7alpha,12alpha-Trihydroxy-5beta-cholestan-26-oyl-CoA; (24R,25R)-3alpha,7alpha,12alpha,24-Tetrahydroxy-5beta-cholestanoyl-CoA; 7alpha,24-Dihydroxy-4-cholesten-3-one; 7alpha,25-Dihydroxy-4-cholesten-3-one; 3beta-Hydroxy-5-cholestenoate; 3beta,7alpha-Dihydroxy-5-cholestenoate; 7alpha,26-Dihydroxy-4-cholesten-3-one; 7alpha-Hydroxy-3-oxo-4-cholestenoate; 4-Cholesten-7alpha,12alpha-diol-3-one; (25S)-3alpha,7alpha,12alpha-Trihydroxy-5beta-cholestan-26-oyl-CoA; (25R)-3alpha,7alpha-Dihydroxy-5beta-cholestanoyl-CoA; (25S)-3alpha,7alpha-Dihydroxy-5beta-cholestanoyl-CoA

[Modules complete in this genome]
- Bile acid biosynthesis, cholesterol => cholate/chenodeoxycholate (M00104)
- Conjugated bile acid biosynthesis, cholate => taurocholate/glycocholate (M00106)
- beta-Oxidation, peroxisome, tri/dihydroxycholestanoyl-CoA => choloyl/chenodeoxycholoyl-CoA (M00862)

[Related pathways]
- Steroid biosynthesis
